# Cell wall organisation > hemicellulose > xylan > biosynthesis > xylosyltransferase activities > xylan beta-1,2-xylosyltransferase

Organism: Panicum hallii
Source: MapMan bin assignment (PLAZA 5.0)

Genes assigned to this bin (3):
- Pahal.5G451300
- Pahal.1G259200
- Pahal.4G175300

Identifier: 21.2.2.1.3.4
Parent bin: Cell wall organisation > hemicellulose > xylan > biosynthesis > xylosyltransferase activities
